MapMan bin: Lipid metabolism > fatty acid metabolism > acetyl-CoA generation > plastidial pyruvate kinase
Species: Beta vulgaris subsp. vulgaris
Database: MapMan bin assignment (MapMan store resource 534)
Identifier: 5.1.2.1
Parent bin: Lipid metabolism > fatty acid metabolism > acetyl-CoA generation

Genes assigned to this bin (3):
- bv3_052850_xdiq
- bv5_106250_gkpo
- bv5_120180_meha
